Glycerol degradation via glycerol kinase pathway in Lactobacillus hominis DSM 23910 = CRBIP 24.179

Class: Polyol metabolism. Proteins placed by automatic annotation (unreviewed entries).

Sub-pathway: sn-glycerol 3-phosphate from glycerol
Step 1 of 1: glycerol kinase (EC 2.7.1.30). Genes: glpK (BN55_01795, I7JV18)
  glycerol + ATP = sn-glycerol 3-phosphate + ADP + H(+) [RHEA:21644]
